CDP-diacylglycerol biosynthesis in Neolentinus lepideus HHB14362 ss-1

Class: Phospholipid metabolism. Proteins placed by automatic annotation (unreviewed entries).

Sub-pathway: CDP-diacylglycerol from sn-glycerol 3-phosphate
Step 3 of 3: phosphatidate cytidylyltransferase (EC 2.7.7.41). Genes: NEOLEDRAFT_1154084 (A0A165V1A4)
  a 1,2-diacyl-sn-glycero-3-phosphate + CTP + H(+) = a CDP-1,2-diacyl-sn-glycerol + diphosphate [RHEA:16229]

Not placed at a step:
Other members. Genes: NEOLEDRAFT_1136484 (A0A165R7W1)
